TCA cycle, glyoxylate bypass in Orrella dioscoreae

Genome GCF_900089455.2 (Betaproteobacteria); 2 of 2 orthologous groups present.

- AceA, Isocitrate lyase (COG2224; EC 4.1.3.1): ODI_RS14090 (WP_067751512.1, 443 aa)
- AceB, Malate synthase (COG2225; EC 2.3.3.9): ODI_RS14025 (WP_067751487.1, 724 aa)
